Vitamins and Cofactor Biosynthesis in Prochlorococcus marinus str MIT 9515
Subsystem of EMBL GEMs Prochlorococcus marinus str MIT 9515, a genome-scale metabolic model of Prochlorococcus marinus str MIT 9515. It holds 7 reactions and 5 genes.
The model file names no subsystems; reactions are grouped by the subsystem or pathway that their identifiers have in BiGG, VMH, KEGG or MetaCyc, so a group may be only a fragment of its pathway.

1. Oxygen Independent coproporphyrinogen-III oxidase
   2 S-Adenosyl-L-methionine + Coproporphyrinogen III + 2 NADPH + 2 Ferredoxin (oxidized form 4:2) => 2 CO2 + 2 5'-Deoxyadenosine + 2 H+ + 2 L-Methionine + 2 NADP+ + Protoporphyrinogen IX + 2 Ferredoxin (reduced form 4:2)  (cytosol)
   Genes: WP_011820776.1

2. Protoporphyrinogen oxidase (anaerobic, menaquinone)
   3 Menaquinone 8 + Protoporphyrinogen IX => 3 Menaquinol 8 + Protoporphyrin  (cytosol)
   Genes: WP_011820272.1

3. Hydroxymethylpyrimidine kinase (CTP)
   4-Amino-5-hydroxymethyl-2-methylpyrimidine + CTP => 4-Amino-2-methyl-5-phosphomethylpyrimidine + CDP + H+  (cytosol)
   Genes: WP_011819720.1

4. Hydroxymethylpyrimidine kinase (UTP)
   4-Amino-5-hydroxymethyl-2-methylpyrimidine + UTP => 4-Amino-2-methyl-5-phosphomethylpyrimidine + H+ + UDP  (cytosol)
   Genes: WP_011819720.1

5. Hydroxymethylpyrimidine kinase (GTP)
   4-Amino-5-hydroxymethyl-2-methylpyrimidine + GTP => 4-Amino-2-methyl-5-phosphomethylpyrimidine + GDP + H+  (cytosol)
   Genes: WP_011819720.1

6. 5,10-methylenetetrahydrofolate reductase (FADH2), EC 1.7.99.5
   FADH2 + H+ + 5,10-Methylenetetrahydrofolate => 5-Methyltetrahydrofolate + FAD  (cytosol)
   Genes: WP_011819504.1

7. Phosphopantothenate-cysteine ligase, EC 6.3.2.5
   D-4'-Phosphopantothenate + CTP + L-Cysteine => N-((R)-4-Phosphopantothenoyl)-L-cysteine + CDP + H+ + Phosphate  (cytosol)
   Genes: WP_011819582.1